# 5730455P16Rik
Organism: Mus musculus (translated from human by orthology)
Identifier: Q9CYI0
Protein name: Protein Njmu-R1

Regulation collected from pathway and interaction resources:
1. Foxp3 (Forkhead box protein P3) regulates transcription of 5730455P16Rik [HTRIdb; PMID 20554955]